Vitamins and Cofactor Biosynthesis in Thermodesulfatator indicus DSM 15286
Subsystem of EMBL GEMs Thermodesulfatator indicus DSM 15286, a genome-scale metabolic model of Thermodesulfatator indicus DSM 15286. It holds 8 reactions and 8 genes.
The model file names no subsystems; reactions are grouped by the subsystem or pathway that their identifiers have in BiGG, VMH, KEGG or MetaCyc, so a group may be only a fragment of its pathway.

1. Acyl Carrier Protein Synthase, EC 3.6.1.-
   Coenzyme A + H2O → 2 H+ + Pantetheine 4'-phosphate + Adenosine 3',5'-bisphosphate  (cytosol)
   Genes: WP_013907967.1

2. Futalosine synthase
   Chorismate + H+ + IMP + Phosphoenolpyruvate → CO2 + 2 Phosphate + Pyruvate + Futalosine  (cytosol)
   Genes: WP_013907325.1

3. Futalosine hydrolase, EC 3.2.2.26
   H2O + Futalosine → Hypoxanthine + De-hypoxanthine futalosine  (cytosol)

4. Dehypoxanthinylfutalosine cyclase
   2 S-Adenosyl-L-methionine + 2 Flavodoxin reduced + De-hypoxanthine futalosine → 2 5'-Deoxyadenosine + 2 Flavodoxin semi oxidized + 2 L-Methionine + Cyclic de-hypoxanthine futalosine  (cytosol)
   Genes: WP_013907646.1 or WP_013907836.1

5. 1,4-dihydroxy-6-naphthoate synthase
   Cyclic de-hypoxanthine futalosine → 1,4-Dihydroxy-2-naphthoate + D-Glyceraldehyde  (cytosol)
   Genes: WP_013907897.1

6. 2C-methyl-D-erythritol 2,4 cyclodiphosphate dehydratase
   2-C-methyl-D-erythritol 2,4-cyclodiphosphate + H+ + Ferredoxin (reduced form 4:2) → 1-hydroxy-2-methyl-2-(E)-butenyl 4-diphosphate + H2O + Ferredoxin (oxidized form 4:2)  (cytosol)
   Genes: WP_013907375.1

7. 5,10-methylenetetrahydrofolate reductase (FADH2), EC 1.7.99.5
   Flavin adenine dinucleotide reduced + H+ + 5,10-Methylenetetrahydrofolate → 5-Methyltetrahydrofolate + Flavin adenine dinucleotide oxidized  (cytosol)
   Genes: WP_013908768.1

8. Phosphopantothenate-cysteine ligase, EC 6.3.2.5
   D-4'-Phosphopantothenate + CTP + L-Cysteine → N-((R)-4-Phosphopantothenoyl)-L-cysteine + CDP + H+ + Phosphate  (cytosol)
   Genes: WP_083817706.1